Organism: Punica granatum
Source: MapMan bin assignment (PLAZA 5.0)

Genes assigned to this bin (8):
PGR044G0061, PGR044G2549, PGR031G2942, PGR042G1722, PGR004G1864, PGR083G0923, PGR142G2940, PGR119G0814

MapMan bin: Protein modification > phosphorylation > protein serine/threonine phosphatase superfamily > PPM/PP2C Mn/Mg-dependent phosphatase families > clade G phosphatase (DBP)
Identifier: 18.4.25.2.7
Parent bin: Protein modification > phosphorylation > protein serine/threonine phosphatase superfamily > PPM/PP2C Mn/Mg-dependent phosphatase families
